# Sulfur relay system - Bradymonas sediminis
KEGG pathway bsed04122
Organism: Bradymonas sediminis (Prokaryotes > Bacteria > Deltaproteobacteria > Bradymonas)
The steps and any description are KEGG's general ones. This genome's genes are matched to them by orthology.
Only part of this genome's gene assignments is listed here.
Class: Genetic Information Processing > Folding, sorting and degradation

Ubiquitin and ubiquitin-like proteins (Ubls) are signalling messengers that control many cellular functions, such as cell proliferation, apoptosis, and DNA repair. It is suggested that Ub-protein modification evolved from prokaryotic sulfurtransfer systems. Molybdenum cofactor (Moco) and thiamin are sulfur-containing cofactors whose biosynthesis includes a key sulfur transfer step that uses unique sulfur carrier proteins, MoaD and ThiS. Ubiquitin, MoaD, and ThiS are all structurally related proteins whose C-termini are activated through adenylation by homologous E1-like enzymes. s2T biosynthesis may share similar chemistry with Moco and thiamin synthesis. In Saccharomyces cerevisiae, Urm1 and Uba4 function as part of a ubl protein conjugation system, though they have sequence homology to bacterial sulfur-transfer enzymes and the ability to function in sulfur transfer.

Interactions and regulation (reference wiring, genes placed by orthology)
* Key: -> activation, -| inhibition, => induced expression, =| repressed expression, --- binding, -+- dissociation, ..> indirect effect, -/- lost interaction, ... state change.
* DN745_10375 [iscS]/DN745_12315 [iscS] -> DN745_03870 [TST]/DN745_06340 [TST]
* DN745_02840 [moaX] --- moeB
* DN745_02840 [moaX] -> DN745_02840 [moaX]
* DN745_10375 [iscS]/DN745_12315 [iscS] -> moeB
* DN745_10375 [iscS]/DN745_12315 [iscS] -> DN745_14690 [thiI]

Genes
* DN745_10370: tRNA 2-thiouridine(34) synthase MnmA [K00566; EC 2.8.1.13]
* DN745_03870: sulfurtransferase [K01011; EC 2.8.1.1, 2.8.1.2]
* DN745_06340: hypothetical protein [K01011; EC 2.8.1.1, 2.8.1.2]
* DN745_14690: tRNA 4-thiouridine(8) synthase ThiI [K03151; EC 2.8.1.4]
* thiS (DN745_18265): sulfur carrier protein [K03154]
* moaC (DN745_06155): cyclic pyranopterin monophosphate synthase MoaC [K03637; EC 4.6.1.17]
* DN745_11370: GTP 3',8-cyclase MoaA [K03639; EC 4.1.99.22]
* DN745_16820: molybdopterin adenylyltransferase [K03831; EC 2.7.7.75]
* DN745_10375: cysteine desulfurase NifS [K04487; EC 2.8.1.7]
* DN745_12315: cysteine desulfurase NifS [K04487; EC 2.8.1.7]
* DN745_06225: hypothetical protein [K21140; EC 3.13.1.6]
* DN745_02840: molybdopterin converting factor [K21142; EC 2.8.1.12]
* moeB (DN745_03255): molybdopterin-synthase adenylyltransferase MoeB [K21147; EC 2.7.7.80, 2.7.7.-, 2.8.1.11, 2.8.1.-]
